Protein glycosylation in Flavimobilis marinus

Class: Protein modification. Proteins placed by automatic annotation (unreviewed entries).

Other members. Genes: SAMN04488035_1755 (A0A1I2GIF1)
